MapMan bin: Vesicle trafficking > Golgi-ER retrograde trafficking > Coat protein I (COPI) coatomer machinery > coat protein complex > cargo adaptor F-subcomplex > subunit delta
Species: Dioscorea dumetorum
Database: MapMan bin assignment (PLAZA 5.0)
Identifier: 22.2.1.1.4.3
Parent bin: Vesicle trafficking > Golgi-ER retrograde trafficking > Coat protein I (COPI) coatomer machinery > coat protein complex > cargo adaptor F-subcomplex

Genes assigned to this bin (1):
- DDU879G0496
